# Protein biosynthesis > translation termination > ribosome recycling factor (RLI/ABCE)

Organism: Beta vulgaris subsp. vulgaris
Source: MapMan bin assignment (MapMan store resource 534)

Genes assigned to this bin (2):
- bv9_216910_wrzw
- bv1_018680_idmy

Identifier: 17.5.1
Parent bin: Protein biosynthesis > translation termination
